ecModel (Yeast-Species-GEMs, ec_Lachancea_thermotolerans_GEM): Reactions with no subsystem (part 13 of 20)
Organism: Lachancea thermotolerans
3504 reactions and 642 genes.

2208. 1-phosphatidyl-1D-myo-inositol 3-phosphate (1-18:1, 2-16:1) transport, vacuolar membrane-Golgi membrane (r_3944)
   1-phosphatidyl-1D-myo-inositol 3-phosphate (1-18:1, 2-16:1) [vacuolar membrane] → 1-phosphatidyl-1D-myo-inositol 3-phosphate (1-18:1, 2-16:1) [Golgi membrane]

2209. 1-phosphatidyl-1D-myo-inositol 3-phosphate (1-18:1, 2-16:1) transport, vacuolar membrane-Golgi membrane (reversible) (r_3944_REV)
   1-phosphatidyl-1D-myo-inositol 3-phosphate (1-18:1, 2-16:1) [Golgi membrane] → 1-phosphatidyl-1D-myo-inositol 3-phosphate (1-18:1, 2-16:1) [vacuolar membrane]

2210. PI 3,5-P2 phosphatase (1-16:0, 2-18:1), vacuolar membrane (r_3220), EC 3.1.3.-
   H2O + 1-phosphatidyl-1D-myo-inositol 3,5-bisphosphate (1-16:0, 2-18:1) → phosphate + 1-phosphatidyl-1D-myo-inositol 3-phosphate (1-16:0, 2-18:1)  (vacuolar membrane)
   Genes: C5DFD3_LACTC and C5DJW0_LACTC

2211. 1-phosphatidyl-1D-myo-inositol 3-phosphate (1-16:0, 2-18:1) transport, vacuolar membrane-ER membrane (r_3865)
   1-phosphatidyl-1D-myo-inositol 3-phosphate (1-16:0, 2-18:1) [vacuolar membrane] → 1-phosphatidyl-1D-myo-inositol 3-phosphate (1-16:0, 2-18:1) [endoplasmic reticulum membrane]

2212. 1-phosphatidyl-1D-myo-inositol 3-phosphate (1-16:0, 2-18:1) transport, vacuolar membrane-ER membrane (reversible) (r_3865_REV)
   1-phosphatidyl-1D-myo-inositol 3-phosphate (1-16:0, 2-18:1) [endoplasmic reticulum membrane] → 1-phosphatidyl-1D-myo-inositol 3-phosphate (1-16:0, 2-18:1) [vacuolar membrane]

2213. 1-phosphatidyl-1D-myo-inositol 3-phosphate (1-16:0, 2-18:1) transport, vacuolar membrane-Golgi membrane (r_3945)
   1-phosphatidyl-1D-myo-inositol 3-phosphate (1-16:0, 2-18:1) [vacuolar membrane] → 1-phosphatidyl-1D-myo-inositol 3-phosphate (1-16:0, 2-18:1) [Golgi membrane]

2214. 1-phosphatidyl-1D-myo-inositol 3-phosphate (1-16:0, 2-18:1) transport, vacuolar membrane-Golgi membrane (reversible) (r_3945_REV)
   1-phosphatidyl-1D-myo-inositol 3-phosphate (1-16:0, 2-18:1) [Golgi membrane] → 1-phosphatidyl-1D-myo-inositol 3-phosphate (1-16:0, 2-18:1) [vacuolar membrane]

2215. PI 3,5-P2 phosphatase (1-16:1, 2-18:1), vacuolar membrane (r_3221), EC 3.1.3.-
   H2O + 1-phosphatidyl-1D-myo-inositol 3,5-bisphosphate (1-16:1, 2-18:1) → phosphate + 1-phosphatidyl-1D-myo-inositol 3-phosphate (1-16:1, 2-18:1)  (vacuolar membrane)
   Genes: C5DFD3_LACTC and C5DJW0_LACTC

2216. 1-phosphatidyl-1D-myo-inositol 3-phosphate (1-16:1, 2-18:1) transport, vacuolar membrane-ER membrane (r_3866)
   1-phosphatidyl-1D-myo-inositol 3-phosphate (1-16:1, 2-18:1) [vacuolar membrane] → 1-phosphatidyl-1D-myo-inositol 3-phosphate (1-16:1, 2-18:1) [endoplasmic reticulum membrane]

2217. 1-phosphatidyl-1D-myo-inositol 3-phosphate (1-16:1, 2-18:1) transport, vacuolar membrane-ER membrane (reversible) (r_3866_REV)
   1-phosphatidyl-1D-myo-inositol 3-phosphate (1-16:1, 2-18:1) [endoplasmic reticulum membrane] → 1-phosphatidyl-1D-myo-inositol 3-phosphate (1-16:1, 2-18:1) [vacuolar membrane]

2218. 1-phosphatidyl-1D-myo-inositol 3-phosphate (1-16:1, 2-18:1) transport, vacuolar membrane-Golgi membrane (r_3946)
   1-phosphatidyl-1D-myo-inositol 3-phosphate (1-16:1, 2-18:1) [vacuolar membrane] → 1-phosphatidyl-1D-myo-inositol 3-phosphate (1-16:1, 2-18:1) [Golgi membrane]

2219. 1-phosphatidyl-1D-myo-inositol 3-phosphate (1-16:1, 2-18:1) transport, vacuolar membrane-Golgi membrane (reversible) (r_3946_REV)
   1-phosphatidyl-1D-myo-inositol 3-phosphate (1-16:1, 2-18:1) [Golgi membrane] → 1-phosphatidyl-1D-myo-inositol 3-phosphate (1-16:1, 2-18:1) [vacuolar membrane]

2220. PI 3,5-P2 phosphatase (1-18:0, 2-18:1), vacuolar membrane (r_3222), EC 3.1.3.-
   H2O + 1-phosphatidyl-1D-myo-inositol 3,5-bisphosphate (1-18:0, 2-18:1) → phosphate + 1-phosphatidyl-1D-myo-inositol 3-phosphate (1-18:0, 2-18:1)  (vacuolar membrane)
   Genes: C5DFD3_LACTC and C5DJW0_LACTC

2221. 1-phosphatidyl-1D-myo-inositol 3-phosphate (1-18:0, 2-18:1) transport, vacuolar membrane-ER membrane (r_3867)
   1-phosphatidyl-1D-myo-inositol 3-phosphate (1-18:0, 2-18:1) [vacuolar membrane] → 1-phosphatidyl-1D-myo-inositol 3-phosphate (1-18:0, 2-18:1) [endoplasmic reticulum membrane]

2222. 1-phosphatidyl-1D-myo-inositol 3-phosphate (1-18:0, 2-18:1) transport, vacuolar membrane-ER membrane (reversible) (r_3867_REV)
   1-phosphatidyl-1D-myo-inositol 3-phosphate (1-18:0, 2-18:1) [endoplasmic reticulum membrane] → 1-phosphatidyl-1D-myo-inositol 3-phosphate (1-18:0, 2-18:1) [vacuolar membrane]

2223. 1-phosphatidyl-1D-myo-inositol 3-phosphate (1-18:0, 2-18:1) transport, vacuolar membrane-Golgi membrane (r_3947)
   1-phosphatidyl-1D-myo-inositol 3-phosphate (1-18:0, 2-18:1) [vacuolar membrane] → 1-phosphatidyl-1D-myo-inositol 3-phosphate (1-18:0, 2-18:1) [Golgi membrane]

2224. 1-phosphatidyl-1D-myo-inositol 3-phosphate (1-18:0, 2-18:1) transport, vacuolar membrane-Golgi membrane (reversible) (r_3947_REV)
   1-phosphatidyl-1D-myo-inositol 3-phosphate (1-18:0, 2-18:1) [Golgi membrane] → 1-phosphatidyl-1D-myo-inositol 3-phosphate (1-18:0, 2-18:1) [vacuolar membrane]

2225. PI 3,5-P2 phosphatase (1-18:1, 2-18:1), vacuolar membrane (r_3223), EC 3.1.3.-
   H2O + 1-phosphatidyl-1D-myo-inositol 3,5-bisphosphate (1-18:1, 2-18:1) → phosphate + 1-phosphatidyl-1D-myo-inositol 3-phosphate (1-18:1, 2-18:1)  (vacuolar membrane)
   Genes: C5DFD3_LACTC and C5DJW0_LACTC

2226. 1-phosphatidyl-1D-myo-inositol 3-phosphate (1-18:1, 2-18:1) transport, vacuolar membrane-ER membrane (r_3868)
   1-phosphatidyl-1D-myo-inositol 3-phosphate (1-18:1, 2-18:1) [vacuolar membrane] → 1-phosphatidyl-1D-myo-inositol 3-phosphate (1-18:1, 2-18:1) [endoplasmic reticulum membrane]

2227. 1-phosphatidyl-1D-myo-inositol 3-phosphate (1-18:1, 2-18:1) transport, vacuolar membrane-ER membrane (reversible) (r_3868_REV)
   1-phosphatidyl-1D-myo-inositol 3-phosphate (1-18:1, 2-18:1) [endoplasmic reticulum membrane] → 1-phosphatidyl-1D-myo-inositol 3-phosphate (1-18:1, 2-18:1) [vacuolar membrane]

2228. 1-phosphatidyl-1D-myo-inositol 3-phosphate (1-18:1, 2-18:1) transport, vacuolar membrane-Golgi membrane (r_3948)
   1-phosphatidyl-1D-myo-inositol 3-phosphate (1-18:1, 2-18:1) [vacuolar membrane] → 1-phosphatidyl-1D-myo-inositol 3-phosphate (1-18:1, 2-18:1) [Golgi membrane]

2229. 1-phosphatidyl-1D-myo-inositol 3-phosphate (1-18:1, 2-18:1) transport, vacuolar membrane-Golgi membrane (reversible) (r_3948_REV)
   1-phosphatidyl-1D-myo-inositol 3-phosphate (1-18:1, 2-18:1) [Golgi membrane] → 1-phosphatidyl-1D-myo-inositol 3-phosphate (1-18:1, 2-18:1) [vacuolar membrane]

2230. DGPP phosphatase (1-16:0, 2-16:1), Golgi membrane (r_3232), EC 3.1.3.-, 3.1.3.4
   H2O + 1,2-diacylglycerol 3-diphosphate (1-16:0, 2-16:1) → phosphatidate (1-16:0, 2-16:1) + phosphate + H+  (Golgi membrane)
   Genes: C5DK49_LACTC

2231. PA kinase (1-16:0, 2-16:1), Golgi membrane (r_3332)
   phosphatidate (1-16:0, 2-16:1) + ATP → ADP + 1,2-diacylglycerol 3-diphosphate (1-16:0, 2-16:1)  (Golgi membrane)

2232. PA kinase (1-16:0, 2-16:1), Golgi membrane (reversible) (r_3332_REV)
   ADP + 1,2-diacylglycerol 3-diphosphate (1-16:0, 2-16:1) → phosphatidate (1-16:0, 2-16:1) + ATP  (Golgi membrane)

2233. phosphatidate (1-16:0, 2-16:1) transport, ER membrane-Golgi membrane (reversible) (r_3797_REV)
   phosphatidate (1-16:0, 2-16:1) [Golgi membrane] → phosphatidate (1-16:0, 2-16:1) [endoplasmic reticulum membrane]

2234. phosphatidate (1-16:0, 2-16:1) transport, ER membrane-mitochondrial membrane (r_3759)
   phosphatidate (1-16:0, 2-16:1) [endoplasmic reticulum membrane] → phosphatidate (1-16:0, 2-16:1) [mitochondrial membrane]

2235. phosphatidate (1-16:0, 2-16:1) transport, ER membrane-mitochondrial membrane (reversible) (r_3759_REV)
   phosphatidate (1-16:0, 2-16:1) [mitochondrial membrane] → phosphatidate (1-16:0, 2-16:1) [endoplasmic reticulum membrane]

2236. phosphatidate (1-16:0, 2-16:1) transport, ER membrane-Golgi membrane (r_3797)
   phosphatidate (1-16:0, 2-16:1) [endoplasmic reticulum membrane] → phosphatidate (1-16:0, 2-16:1) [Golgi membrane]

2237. phosphatidate (1-16:0, 2-16:1) transport, ER membrane-vacuolar membrane (r_3829)
   phosphatidate (1-16:0, 2-16:1) [endoplasmic reticulum membrane] → phosphatidate (1-16:0, 2-16:1) [vacuolar membrane]

2238. PA kinase (1-16:0, 2-16:1), vacuolar membrane (r_3340)
   phosphatidate (1-16:0, 2-16:1) + ATP → ADP + 1,2-diacylglycerol 3-diphosphate (1-16:0, 2-16:1)  (vacuolar membrane)

2239. PA kinase (1-16:0, 2-16:1), vacuolar membrane (reversible) (r_3340_REV)
   ADP + 1,2-diacylglycerol 3-diphosphate (1-16:0, 2-16:1) → phosphatidate (1-16:0, 2-16:1) + ATP  (vacuolar membrane)

2240. phosphatidate (1-16:0, 2-16:1) transport, ER membrane-vacuolar membrane (reversible) (r_3829_REV)
   phosphatidate (1-16:0, 2-16:1) [vacuolar membrane] → phosphatidate (1-16:0, 2-16:1) [endoplasmic reticulum membrane]

2241. phosphatidate (1-16:0, 2-16:1) [endoplasmic reticulum membrane] SLIME rxn (r_4080)
   phosphatidate (1-16:0, 2-16:1) [endoplasmic reticulum membrane] → 0.64487 phosphatidate backbone [endoplasmic reticulum membrane] + 0.256429 C16:0 chain [cytoplasm] + 0.254413 C16:1 chain [cytoplasm]
   Note: NOTES: pseudo-reaction part of the SLIMEr formalism (PR #112); units in mg/gDWh

2242. phosphatidate transport (r_4057)
   phosphatidate backbone [endoplasmic reticulum membrane] → phosphatidate backbone [cytoplasm]
   Note: NOTES: pseudo-reaction part of the SLIMEr formalism (PR #112); units in mg/gDWh

2243. phosphatidate (1-16:0, 2-16:1) transport, cell envelope-ER membrane (reversible) (r_3903_REV)
   phosphatidate (1-16:0, 2-16:1) [endoplasmic reticulum membrane] → phosphatidate (1-16:0, 2-16:1) [cell envelope]

2244. phosphatidate (1-16:0, 2-16:1) transport, cell envelope-ER membrane (r_3903)
   phosphatidate (1-16:0, 2-16:1) [cell envelope] → phosphatidate (1-16:0, 2-16:1) [endoplasmic reticulum membrane]

2245. DGPP phosphatase (1-16:1, 2-16:1), Golgi membrane (r_3233), EC 3.1.3.-, 3.1.3.4
   H2O + 1,2-diacylglycerol 3-diphosphate (1-16:1, 2-16:1) → phosphate + phosphatidate (1-16:1, 2-16:1) + H+  (Golgi membrane)
   Genes: C5DK49_LACTC

2246. PA kinase (1-16:1, 2-16:1), Golgi membrane (r_3333)
   phosphatidate (1-16:1, 2-16:1) + ATP → ADP + 1,2-diacylglycerol 3-diphosphate (1-16:1, 2-16:1)  (Golgi membrane)

2247. PA kinase (1-16:1, 2-16:1), Golgi membrane (reversible) (r_3333_REV)
   ADP + 1,2-diacylglycerol 3-diphosphate (1-16:1, 2-16:1) → phosphatidate (1-16:1, 2-16:1) + ATP  (Golgi membrane)

2248. phosphatidate (1-16:1, 2-16:1) transport, ER membrane-Golgi membrane (reversible) (r_3798_REV)
   phosphatidate (1-16:1, 2-16:1) [Golgi membrane] → phosphatidate (1-16:1, 2-16:1) [endoplasmic reticulum membrane]

2249. phosphatidate (1-16:1, 2-16:1) transport, ER membrane-mitochondrial membrane (r_3760)
   phosphatidate (1-16:1, 2-16:1) [endoplasmic reticulum membrane] → phosphatidate (1-16:1, 2-16:1) [mitochondrial membrane]

2250. phosphatidate (1-16:1, 2-16:1) transport, ER membrane-mitochondrial membrane (reversible) (r_3760_REV)
   phosphatidate (1-16:1, 2-16:1) [mitochondrial membrane] → phosphatidate (1-16:1, 2-16:1) [endoplasmic reticulum membrane]

2251. phosphatidate (1-16:1, 2-16:1) transport, ER membrane-Golgi membrane (r_3798)
   phosphatidate (1-16:1, 2-16:1) [endoplasmic reticulum membrane] → phosphatidate (1-16:1, 2-16:1) [Golgi membrane]

2252. phosphatidate (1-16:1, 2-16:1) transport, ER membrane-vacuolar membrane (r_3830)
   phosphatidate (1-16:1, 2-16:1) [endoplasmic reticulum membrane] → phosphatidate (1-16:1, 2-16:1) [vacuolar membrane]

2253. PA kinase (1-16:1, 2-16:1), vacuolar membrane (r_3341)
   phosphatidate (1-16:1, 2-16:1) + ATP → ADP + 1,2-diacylglycerol 3-diphosphate (1-16:1, 2-16:1)  (vacuolar membrane)

2254. PA kinase (1-16:1, 2-16:1), vacuolar membrane (reversible) (r_3341_REV)
   ADP + 1,2-diacylglycerol 3-diphosphate (1-16:1, 2-16:1) → phosphatidate (1-16:1, 2-16:1) + ATP  (vacuolar membrane)

2255. phosphatidate (1-16:1, 2-16:1) transport, ER membrane-vacuolar membrane (reversible) (r_3830_REV)
   phosphatidate (1-16:1, 2-16:1) [vacuolar membrane] → phosphatidate (1-16:1, 2-16:1) [endoplasmic reticulum membrane]

2256. phosphatidate (1-16:1, 2-16:1) [endoplasmic reticulum membrane] SLIME rxn (r_4082)
   phosphatidate (1-16:1, 2-16:1) [endoplasmic reticulum membrane] → 0.64487 phosphatidate backbone [endoplasmic reticulum membrane] + 0.508826 C16:1 chain [cytoplasm]
   Note: NOTES: pseudo-reaction part of the SLIMEr formalism (PR #112); units in mg/gDWh

2257. phosphatidate (1-16:1, 2-16:1) transport, cell envelope-ER membrane (reversible) (r_3904_REV)
   phosphatidate (1-16:1, 2-16:1) [endoplasmic reticulum membrane] → phosphatidate (1-16:1, 2-16:1) [cell envelope]

2258. phosphatidate (1-16:1, 2-16:1) transport, cell envelope-ER membrane (r_3904)
   phosphatidate (1-16:1, 2-16:1) [cell envelope] → phosphatidate (1-16:1, 2-16:1) [endoplasmic reticulum membrane]

2259. DGPP phosphatase (1-18:0, 2-16:1), Golgi membrane (r_3234), EC 3.1.3.-, 3.1.3.4
   H2O + 1,2-diacylglycerol 3-diphosphate (1-18:0, 2-16:1) → phosphate + phosphatidate (1-18:0, 2-16:1) + H+  (Golgi membrane)
   Genes: C5DK49_LACTC

2260. PA kinase (1-18:0, 2-16:1), Golgi membrane (r_3334)
   phosphatidate (1-18:0, 2-16:1) + ATP → ADP + 1,2-diacylglycerol 3-diphosphate (1-18:0, 2-16:1)  (Golgi membrane)

2261. PA kinase (1-18:0, 2-16:1), Golgi membrane (reversible) (r_3334_REV)
   ADP + 1,2-diacylglycerol 3-diphosphate (1-18:0, 2-16:1) → phosphatidate (1-18:0, 2-16:1) + ATP  (Golgi membrane)

2262. phosphatidate (1-18:0, 2-16:1) transport, ER membrane-Golgi membrane (reversible) (r_3799_REV)
   phosphatidate (1-18:0, 2-16:1) [Golgi membrane] → phosphatidate (1-18:0, 2-16:1) [endoplasmic reticulum membrane]

2263. phosphatidate (1-18:0, 2-16:1) transport, ER membrane-mitochondrial membrane (r_3761)
   phosphatidate (1-18:0, 2-16:1) [endoplasmic reticulum membrane] → phosphatidate (1-18:0, 2-16:1) [mitochondrial membrane]

2264. phosphatidate (1-18:0, 2-16:1) transport, ER membrane-mitochondrial membrane (reversible) (r_3761_REV)
   phosphatidate (1-18:0, 2-16:1) [mitochondrial membrane] → phosphatidate (1-18:0, 2-16:1) [endoplasmic reticulum membrane]

2265. phosphatidate (1-18:0, 2-16:1) transport, ER membrane-Golgi membrane (r_3799)
   phosphatidate (1-18:0, 2-16:1) [endoplasmic reticulum membrane] → phosphatidate (1-18:0, 2-16:1) [Golgi membrane]

2266. phosphatidate (1-18:0, 2-16:1) transport, ER membrane-vacuolar membrane (r_3831)
   phosphatidate (1-18:0, 2-16:1) [endoplasmic reticulum membrane] → phosphatidate (1-18:0, 2-16:1) [vacuolar membrane]

2267. PA kinase (1-18:0, 2-16:1), vacuolar membrane (r_3342)
   phosphatidate (1-18:0, 2-16:1) + ATP → ADP + 1,2-diacylglycerol 3-diphosphate (1-18:0, 2-16:1)  (vacuolar membrane)

2268. PA kinase (1-18:0, 2-16:1), vacuolar membrane (reversible) (r_3342_REV)
   ADP + 1,2-diacylglycerol 3-diphosphate (1-18:0, 2-16:1) → phosphatidate (1-18:0, 2-16:1) + ATP  (vacuolar membrane)

2269. phosphatidate (1-18:0, 2-16:1) transport, ER membrane-vacuolar membrane (reversible) (r_3831_REV)
   phosphatidate (1-18:0, 2-16:1) [vacuolar membrane] → phosphatidate (1-18:0, 2-16:1) [endoplasmic reticulum membrane]

2270. phosphatidate (1-18:0, 2-16:1) [endoplasmic reticulum membrane] SLIME rxn (r_4084)
   phosphatidate (1-18:0, 2-16:1) [endoplasmic reticulum membrane] → 0.67494 phosphatidate backbone [endoplasmic reticulum membrane] + 0.254413 C16:1 chain [cytoplasm] + 0.284483 C18:0 chain [cytoplasm]
   Note: NOTES: pseudo-reaction part of the SLIMEr formalism (PR #112); units in mg/gDWh

2271. phosphatidate (1-18:0, 2-16:1) transport, cell envelope-ER membrane (reversible) (r_3905_REV)
   phosphatidate (1-18:0, 2-16:1) [endoplasmic reticulum membrane] → phosphatidate (1-18:0, 2-16:1) [cell envelope]

2272. phosphatidate (1-18:0, 2-16:1) transport, cell envelope-ER membrane (r_3905)
   phosphatidate (1-18:0, 2-16:1) [cell envelope] → phosphatidate (1-18:0, 2-16:1) [endoplasmic reticulum membrane]

2273. DGPP phosphatase (1-18:1, 2-16:1), Golgi membrane (r_3235), EC 3.1.3.-, 3.1.3.4
   H2O + 1,2-diacylglycerol 3-diphosphate (1-18:1, 2-16:1) → phosphate + phosphatidate (1-18:1, 2-16:1) + H+  (Golgi membrane)
   Genes: C5DK49_LACTC

2274. PA kinase (1-18:1, 2-16:1), Golgi membrane (r_3335)
   phosphatidate (1-18:1, 2-16:1) + ATP → ADP + 1,2-diacylglycerol 3-diphosphate (1-18:1, 2-16:1)  (Golgi membrane)

2275. PA kinase (1-18:1, 2-16:1), Golgi membrane (reversible) (r_3335_REV)
   ADP + 1,2-diacylglycerol 3-diphosphate (1-18:1, 2-16:1) → phosphatidate (1-18:1, 2-16:1) + ATP  (Golgi membrane)

2276. phosphatidate (1-18:1, 2-16:1) transport, ER membrane-Golgi membrane (reversible) (r_3800_REV)
   phosphatidate (1-18:1, 2-16:1) [Golgi membrane] → phosphatidate (1-18:1, 2-16:1) [endoplasmic reticulum membrane]

2277. phosphatidate (1-18:1, 2-16:1) transport, ER membrane-mitochondrial membrane (r_3762)
   phosphatidate (1-18:1, 2-16:1) [endoplasmic reticulum membrane] → phosphatidate (1-18:1, 2-16:1) [mitochondrial membrane]

2278. phosphatidate (1-18:1, 2-16:1) transport, ER membrane-mitochondrial membrane (reversible) (r_3762_REV)
   phosphatidate (1-18:1, 2-16:1) [mitochondrial membrane] → phosphatidate (1-18:1, 2-16:1) [endoplasmic reticulum membrane]

2279. phosphatidate (1-18:1, 2-16:1) transport, ER membrane-Golgi membrane (r_3800)
   phosphatidate (1-18:1, 2-16:1) [endoplasmic reticulum membrane] → phosphatidate (1-18:1, 2-16:1) [Golgi membrane]

2280. phosphatidate (1-18:1, 2-16:1) transport, ER membrane-vacuolar membrane (r_3832)
   phosphatidate (1-18:1, 2-16:1) [endoplasmic reticulum membrane] → phosphatidate (1-18:1, 2-16:1) [vacuolar membrane]

2281. PA kinase (1-18:1, 2-16:1), vacuolar membrane (r_3343)
   phosphatidate (1-18:1, 2-16:1) + ATP → ADP + 1,2-diacylglycerol 3-diphosphate (1-18:1, 2-16:1)  (vacuolar membrane)

2282. PA kinase (1-18:1, 2-16:1), vacuolar membrane (reversible) (r_3343_REV)
   ADP + 1,2-diacylglycerol 3-diphosphate (1-18:1, 2-16:1) → phosphatidate (1-18:1, 2-16:1) + ATP  (vacuolar membrane)

2283. phosphatidate (1-18:1, 2-16:1) transport, ER membrane-vacuolar membrane (reversible) (r_3832_REV)
   phosphatidate (1-18:1, 2-16:1) [vacuolar membrane] → phosphatidate (1-18:1, 2-16:1) [endoplasmic reticulum membrane]

2284. phosphatidate (1-18:1, 2-16:1) [endoplasmic reticulum membrane] SLIME rxn (r_4086)
   phosphatidate (1-18:1, 2-16:1) [endoplasmic reticulum membrane] → 0.672924 phosphatidate backbone [endoplasmic reticulum membrane] + 0.254413 C16:1 chain [cytoplasm] + 0.282467 C18:1 chain [cytoplasm]
   Note: NOTES: pseudo-reaction part of the SLIMEr formalism (PR #112); units in mg/gDWh

2285. phosphatidate (1-18:1, 2-16:1) transport, cell envelope-ER membrane (reversible) (r_3906_REV)
   phosphatidate (1-18:1, 2-16:1) [endoplasmic reticulum membrane] → phosphatidate (1-18:1, 2-16:1) [cell envelope]

2286. phosphatidate (1-18:1, 2-16:1) transport, cell envelope-ER membrane (r_3906)
   phosphatidate (1-18:1, 2-16:1) [cell envelope] → phosphatidate (1-18:1, 2-16:1) [endoplasmic reticulum membrane]

2287. DGPP phosphatase (1-16:0, 2-18:1), Golgi membrane (r_3236), EC 3.1.3.-, 3.1.3.4
   H2O + 1,2-diacylglycerol 3-diphosphate (1-16:0, 2-18:1) → phosphate + phosphatidate (1-16:0, 2-18:1) + H+  (Golgi membrane)
   Genes: C5DK49_LACTC

2288. PA kinase (1-16:0, 2-18:1), Golgi membrane (r_3336)
   phosphatidate (1-16:0, 2-18:1) + ATP → ADP + 1,2-diacylglycerol 3-diphosphate (1-16:0, 2-18:1)  (Golgi membrane)

2289. PA kinase (1-16:0, 2-18:1), Golgi membrane (reversible) (r_3336_REV)
   ADP + 1,2-diacylglycerol 3-diphosphate (1-16:0, 2-18:1) → phosphatidate (1-16:0, 2-18:1) + ATP  (Golgi membrane)

2290. phosphatidate (1-16:0, 2-18:1) transport, ER membrane-Golgi membrane (reversible) (r_3801_REV)
   phosphatidate (1-16:0, 2-18:1) [Golgi membrane] → phosphatidate (1-16:0, 2-18:1) [endoplasmic reticulum membrane]

2291. phosphatidate (1-16:0, 2-18:1) transport, ER membrane-mitochondrial membrane (r_3763)
   phosphatidate (1-16:0, 2-18:1) [endoplasmic reticulum membrane] → phosphatidate (1-16:0, 2-18:1) [mitochondrial membrane]

2292. phosphatidate (1-16:0, 2-18:1) transport, ER membrane-mitochondrial membrane (reversible) (r_3763_REV)
   phosphatidate (1-16:0, 2-18:1) [mitochondrial membrane] → phosphatidate (1-16:0, 2-18:1) [endoplasmic reticulum membrane]

2293. phosphatidate (1-16:0, 2-18:1) transport, ER membrane-Golgi membrane (r_3801)
   phosphatidate (1-16:0, 2-18:1) [endoplasmic reticulum membrane] → phosphatidate (1-16:0, 2-18:1) [Golgi membrane]

2294. phosphatidate (1-16:0, 2-18:1) transport, ER membrane-vacuolar membrane (r_3833)
   phosphatidate (1-16:0, 2-18:1) [endoplasmic reticulum membrane] → phosphatidate (1-16:0, 2-18:1) [vacuolar membrane]

2295. PA kinase (1-16:0, 2-18:1), vacuolar membrane (r_3344)
   phosphatidate (1-16:0, 2-18:1) + ATP → ADP + 1,2-diacylglycerol 3-diphosphate (1-16:0, 2-18:1)  (vacuolar membrane)

2296. PA kinase (1-16:0, 2-18:1), vacuolar membrane (reversible) (r_3344_REV)
   ADP + 1,2-diacylglycerol 3-diphosphate (1-16:0, 2-18:1) → phosphatidate (1-16:0, 2-18:1) + ATP  (vacuolar membrane)

2297. phosphatidate (1-16:0, 2-18:1) transport, ER membrane-vacuolar membrane (reversible) (r_3833_REV)
   phosphatidate (1-16:0, 2-18:1) [vacuolar membrane] → phosphatidate (1-16:0, 2-18:1) [endoplasmic reticulum membrane]

2298. phosphatidate (1-16:0, 2-18:1) [endoplasmic reticulum membrane] SLIME rxn (r_4081)
   phosphatidate (1-16:0, 2-18:1) [endoplasmic reticulum membrane] → 0.67494 phosphatidate backbone [endoplasmic reticulum membrane] + 0.256429 C16:0 chain [cytoplasm] + 0.282467 C18:1 chain [cytoplasm]
   Note: NOTES: pseudo-reaction part of the SLIMEr formalism (PR #112); units in mg/gDWh

2299. phosphatidate (1-16:0, 2-18:1) transport, lipid particle-ER membrane (reversible) (r_3755_REV)
   phosphatidate (1-16:0, 2-18:1) [endoplasmic reticulum membrane] → phosphatidate (1-16:0, 2-18:1) [lipid particle]

2300. phosphatidate (1-16:0, 2-18:1) transport, lipid particle-ER membrane (r_3755)
   phosphatidate (1-16:0, 2-18:1) [lipid particle] → phosphatidate (1-16:0, 2-18:1) [endoplasmic reticulum membrane]

2301. phosphatidate (1-16:0, 2-18:1) transport, cell envelope-ER membrane (reversible) (r_3907_REV)
   phosphatidate (1-16:0, 2-18:1) [endoplasmic reticulum membrane] → phosphatidate (1-16:0, 2-18:1) [cell envelope]

2302. phosphatidate (1-16:0, 2-18:1) transport, cell envelope-ER membrane (r_3907)
   phosphatidate (1-16:0, 2-18:1) [cell envelope] → phosphatidate (1-16:0, 2-18:1) [endoplasmic reticulum membrane]

2303. DGPP phosphatase (1-16:1, 2-18:1), Golgi membrane (r_3237), EC 3.1.3.-, 3.1.3.4
   H2O + 1,2-diacylglycerol 3-diphosphate (1-16:1, 2-18:1) → phosphate + phosphatidate (1-16:1, 2-18:1) + H+  (Golgi membrane)
   Genes: C5DK49_LACTC

2304. PA kinase (1-16:1, 2-18:1), Golgi membrane (r_3337)
   phosphatidate (1-16:1, 2-18:1) + ATP → ADP + 1,2-diacylglycerol 3-diphosphate (1-16:1, 2-18:1)  (Golgi membrane)

2305. PA kinase (1-16:1, 2-18:1), Golgi membrane (reversible) (r_3337_REV)
   ADP + 1,2-diacylglycerol 3-diphosphate (1-16:1, 2-18:1) → phosphatidate (1-16:1, 2-18:1) + ATP  (Golgi membrane)

2306. phosphatidate (1-16:1, 2-18:1) transport, ER membrane-Golgi membrane (reversible) (r_3802_REV)
   phosphatidate (1-16:1, 2-18:1) [Golgi membrane] → phosphatidate (1-16:1, 2-18:1) [endoplasmic reticulum membrane]

2307. phosphatidate (1-16:1, 2-18:1) transport, ER membrane-mitochondrial membrane (r_3764)
   phosphatidate (1-16:1, 2-18:1) [endoplasmic reticulum membrane] → phosphatidate (1-16:1, 2-18:1) [mitochondrial membrane]

2308. phosphatidate (1-16:1, 2-18:1) transport, ER membrane-mitochondrial membrane (reversible) (r_3764_REV)
   phosphatidate (1-16:1, 2-18:1) [mitochondrial membrane] → phosphatidate (1-16:1, 2-18:1) [endoplasmic reticulum membrane]

2309. phosphatidate (1-16:1, 2-18:1) transport, ER membrane-Golgi membrane (r_3802)
   phosphatidate (1-16:1, 2-18:1) [endoplasmic reticulum membrane] → phosphatidate (1-16:1, 2-18:1) [Golgi membrane]

2310. phosphatidate (1-16:1, 2-18:1) transport, ER membrane-vacuolar membrane (r_3834)
   phosphatidate (1-16:1, 2-18:1) [endoplasmic reticulum membrane] → phosphatidate (1-16:1, 2-18:1) [vacuolar membrane]

2311. PA kinase (1-16:1, 2-18:1), vacuolar membrane (r_3345)
   phosphatidate (1-16:1, 2-18:1) + ATP → ADP + 1,2-diacylglycerol 3-diphosphate (1-16:1, 2-18:1)  (vacuolar membrane)

2312. PA kinase (1-16:1, 2-18:1), vacuolar membrane (reversible) (r_3345_REV)
   ADP + 1,2-diacylglycerol 3-diphosphate (1-16:1, 2-18:1) → phosphatidate (1-16:1, 2-18:1) + ATP  (vacuolar membrane)

2313. phosphatidate (1-16:1, 2-18:1) transport, ER membrane-vacuolar membrane (reversible) (r_3834_REV)
   phosphatidate (1-16:1, 2-18:1) [vacuolar membrane] → phosphatidate (1-16:1, 2-18:1) [endoplasmic reticulum membrane]

2314. phosphatidate (1-16:1, 2-18:1) [endoplasmic reticulum membrane] SLIME rxn (r_4083)
   phosphatidate (1-16:1, 2-18:1) [endoplasmic reticulum membrane] → 0.672924 phosphatidate backbone [endoplasmic reticulum membrane] + 0.254413 C16:1 chain [cytoplasm] + 0.282467 C18:1 chain [cytoplasm]
   Note: NOTES: pseudo-reaction part of the SLIMEr formalism (PR #112); units in mg/gDWh

2315. phosphatidate (1-16:1, 2-18:1) transport, lipid particle-ER membrane (reversible) (r_3756_REV)
   phosphatidate (1-16:1, 2-18:1) [endoplasmic reticulum membrane] → phosphatidate (1-16:1, 2-18:1) [lipid particle]

2316. phosphatidate (1-16:1, 2-18:1) transport, lipid particle-ER membrane (r_3756)
   phosphatidate (1-16:1, 2-18:1) [lipid particle] → phosphatidate (1-16:1, 2-18:1) [endoplasmic reticulum membrane]

2317. phosphatidate (1-16:1, 2-18:1) transport, cell envelope-ER membrane (reversible) (r_3908_REV)
   phosphatidate (1-16:1, 2-18:1) [endoplasmic reticulum membrane] → phosphatidate (1-16:1, 2-18:1) [cell envelope]

2318. phosphatidate (1-16:1, 2-18:1) transport, cell envelope-ER membrane (r_3908)
   phosphatidate (1-16:1, 2-18:1) [cell envelope] → phosphatidate (1-16:1, 2-18:1) [endoplasmic reticulum membrane]

2319. DGPP phosphatase (1-18:0, 2-18:1), Golgi membrane (r_3238), EC 3.1.3.-, 3.1.3.4
   H2O + 1,2-diacylglycerol 3-diphosphate (1-18:0, 2-18:1) → phosphate + phosphatidate (1-18:0, 2-18:1) + H+  (Golgi membrane)
   Genes: C5DK49_LACTC

2320. PA kinase (1-18:0, 2-18:1), Golgi membrane (r_3338)
   phosphatidate (1-18:0, 2-18:1) + ATP → ADP + 1,2-diacylglycerol 3-diphosphate (1-18:0, 2-18:1)  (Golgi membrane)

2321. PA kinase (1-18:0, 2-18:1), Golgi membrane (reversible) (r_3338_REV)
   ADP + 1,2-diacylglycerol 3-diphosphate (1-18:0, 2-18:1) → phosphatidate (1-18:0, 2-18:1) + ATP  (Golgi membrane)

2322. phosphatidate (1-18:0, 2-18:1) transport, ER membrane-Golgi membrane (reversible) (r_3803_REV)
   phosphatidate (1-18:0, 2-18:1) [Golgi membrane] → phosphatidate (1-18:0, 2-18:1) [endoplasmic reticulum membrane]

2323. phosphatidate (1-18:0, 2-18:1) transport, ER membrane-Golgi membrane (r_3803)
   phosphatidate (1-18:0, 2-18:1) [endoplasmic reticulum membrane] → phosphatidate (1-18:0, 2-18:1) [Golgi membrane]

2324. phosphatidate (1-18:0, 2-18:1) transport, ER membrane-vacuolar membrane (r_3835)
   phosphatidate (1-18:0, 2-18:1) [endoplasmic reticulum membrane] → phosphatidate (1-18:0, 2-18:1) [vacuolar membrane]

2325. PA kinase (1-18:0, 2-18:1), vacuolar membrane (r_3346)
   phosphatidate (1-18:0, 2-18:1) + ATP → ADP + 1,2-diacylglycerol 3-diphosphate (1-18:0, 2-18:1)  (vacuolar membrane)

2326. PA kinase (1-18:0, 2-18:1), vacuolar membrane (reversible) (r_3346_REV)
   ADP + 1,2-diacylglycerol 3-diphosphate (1-18:0, 2-18:1) → phosphatidate (1-18:0, 2-18:1) + ATP  (vacuolar membrane)

2327. phosphatidate (1-18:0, 2-18:1) transport, ER membrane-vacuolar membrane (reversible) (r_3835_REV)
   phosphatidate (1-18:0, 2-18:1) [vacuolar membrane] → phosphatidate (1-18:0, 2-18:1) [endoplasmic reticulum membrane]

2328. phosphatidate (1-18:0, 2-18:1) [endoplasmic reticulum membrane] SLIME rxn (r_4085)
   phosphatidate (1-18:0, 2-18:1) [endoplasmic reticulum membrane] → 0.702993 phosphatidate backbone [endoplasmic reticulum membrane] + 0.284483 C18:0 chain [cytoplasm] + 0.282467 C18:1 chain [cytoplasm]
   Note: NOTES: pseudo-reaction part of the SLIMEr formalism (PR #112); units in mg/gDWh

2329. phosphatidate (1-18:0, 2-18:1) transport, lipid particle-ER membrane (reversible) (r_3757_REV)
   phosphatidate (1-18:0, 2-18:1) [endoplasmic reticulum membrane] → phosphatidate (1-18:0, 2-18:1) [lipid particle]

2330. phosphatidate (1-18:0, 2-18:1) transport, lipid particle-ER membrane (r_3757)
   phosphatidate (1-18:0, 2-18:1) [lipid particle] → phosphatidate (1-18:0, 2-18:1) [endoplasmic reticulum membrane]

2331. phosphatidate (1-18:0, 2-18:1) transport, cell envelope-ER membrane (reversible) (r_3909_REV)
   phosphatidate (1-18:0, 2-18:1) [endoplasmic reticulum membrane] → phosphatidate (1-18:0, 2-18:1) [cell envelope]

2332. phosphatidate (1-18:0, 2-18:1) transport, cell envelope-ER membrane (r_3909)
   phosphatidate (1-18:0, 2-18:1) [cell envelope] → phosphatidate (1-18:0, 2-18:1) [endoplasmic reticulum membrane]

2333. DGPP phosphatase (1-18:1, 2-18:1), Golgi membrane (r_3239), EC 3.1.3.-, 3.1.3.4
   H2O + 1,2-diacylglycerol 3-diphosphate (1-18:1, 2-18:1) → phosphate + phosphatidate (1-18:1, 2-18:1) + H+  (Golgi membrane)
   Genes: C5DK49_LACTC

2334. PA kinase (1-18:1, 2-18:1), Golgi membrane (r_3339)
   phosphatidate (1-18:1, 2-18:1) + ATP → ADP + 1,2-diacylglycerol 3-diphosphate (1-18:1, 2-18:1)  (Golgi membrane)

2335. PA kinase (1-18:1, 2-18:1), Golgi membrane (reversible) (r_3339_REV)
   ADP + 1,2-diacylglycerol 3-diphosphate (1-18:1, 2-18:1) → phosphatidate (1-18:1, 2-18:1) + ATP  (Golgi membrane)

2336. phosphatidate (1-18:1, 2-18:1) transport, ER membrane-Golgi membrane (reversible) (r_3804_REV)
   phosphatidate (1-18:1, 2-18:1) [Golgi membrane] → phosphatidate (1-18:1, 2-18:1) [endoplasmic reticulum membrane]

2337. phosphatidate (1-18:1, 2-18:1) transport, ER membrane-Golgi membrane (r_3804)
   phosphatidate (1-18:1, 2-18:1) [endoplasmic reticulum membrane] → phosphatidate (1-18:1, 2-18:1) [Golgi membrane]

2338. phosphatidate (1-18:1, 2-18:1) transport, ER membrane-vacuolar membrane (r_3836)
   phosphatidate (1-18:1, 2-18:1) [endoplasmic reticulum membrane] → phosphatidate (1-18:1, 2-18:1) [vacuolar membrane]

2339. PA kinase (1-18:1, 2-18:1), vacuolar membrane (r_3347)
   phosphatidate (1-18:1, 2-18:1) + ATP → ADP + 1,2-diacylglycerol 3-diphosphate (1-18:1, 2-18:1)  (vacuolar membrane)

2340. PA kinase (1-18:1, 2-18:1), vacuolar membrane (reversible) (r_3347_REV)
   ADP + 1,2-diacylglycerol 3-diphosphate (1-18:1, 2-18:1) → phosphatidate (1-18:1, 2-18:1) + ATP  (vacuolar membrane)

2341. phosphatidate (1-18:1, 2-18:1) transport, ER membrane-vacuolar membrane (reversible) (r_3836_REV)
   phosphatidate (1-18:1, 2-18:1) [vacuolar membrane] → phosphatidate (1-18:1, 2-18:1) [endoplasmic reticulum membrane]

2342. phosphatidate (1-18:1, 2-18:1) [endoplasmic reticulum membrane] SLIME rxn (r_4087)
   phosphatidate (1-18:1, 2-18:1) [endoplasmic reticulum membrane] → 0.700978 phosphatidate backbone [endoplasmic reticulum membrane] + 0.564934 C18:1 chain [cytoplasm]
   Note: NOTES: pseudo-reaction part of the SLIMEr formalism (PR #112); units in mg/gDWh

2343. phosphatidate (1-18:1, 2-18:1) transport, lipid particle-ER membrane (reversible) (r_3758_REV)
   phosphatidate (1-18:1, 2-18:1) [endoplasmic reticulum membrane] → phosphatidate (1-18:1, 2-18:1) [lipid particle]

2344. phosphatidate (1-18:1, 2-18:1) transport, lipid particle-ER membrane (r_3758)
   phosphatidate (1-18:1, 2-18:1) [lipid particle] → phosphatidate (1-18:1, 2-18:1) [endoplasmic reticulum membrane]

2345. phosphatidate (1-18:1, 2-18:1) transport, cell envelope-ER membrane (reversible) (r_3910_REV)
   phosphatidate (1-18:1, 2-18:1) [endoplasmic reticulum membrane] → phosphatidate (1-18:1, 2-18:1) [cell envelope]

2346. phosphatidate (1-18:1, 2-18:1) transport, cell envelope-ER membrane (r_3910)
   phosphatidate (1-18:1, 2-18:1) [cell envelope] → phosphatidate (1-18:1, 2-18:1) [endoplasmic reticulum membrane]

2347. episteryl ester hydrolase (16:1), lipid particle (r_3254), EC 3.1.1.13
   H2O + episteryl palmitoleate → H+ + palmitoleate + episterol  (lipid particle)
   Genes: C5DCI9_LACTC

2348. hexadecenoate (n-C16:1) transport, cytoplasm-lipid particle (reversible) (r_3572_REV)
   palmitoleate [lipid particle] → palmitoleate [cytoplasm]

2349. palmitoleate [cytoplasm] SLIME rxn (r_3976)
   palmitoleate → 0.253405 fatty acid backbone + 0.254413 C16:1 chain  (cytoplasm)
   Note: NOTES: pseudo-reaction part of the SLIMEr formalism (PR #112); units in mg/gDWh

2350. fatty acid transport (r_1775)
   palmitoleate [cytoplasm] → palmitoleate [peroxisome]

2351. fatty acid transport (reversible) (r_1775_REV)
   palmitoleate [peroxisome] → palmitoleate [cytoplasm]

2352. palmitoleate transport, cytoplasm-ER membrane (r_3511)
   palmitoleate [cytoplasm] → palmitoleate [endoplasmic reticulum membrane]

2353. palmitoleate transport, cytoplasm-ER membrane (reversible) (r_3511_REV)
   palmitoleate [endoplasmic reticulum membrane] → palmitoleate [cytoplasm]

2354. hexadecenoate (n-C16:1) transport, cytoplasm-lipid particle (r_3572)
   palmitoleate [cytoplasm] → palmitoleate [lipid particle]

2355. hexadecenoate (n-C16:1) transport (reversible) (r_1836_REV)
   palmitoleate [cytoplasm] → palmitoleate [extracellular]

2356. hexadecenoate (n-C16:1) transport (r_1836)
   palmitoleate [extracellular] → palmitoleate [cytoplasm]

2357. palmitoleate transport, cell envelope-cytoplasm (reversible) (r_3609_REV)
   palmitoleate [cytoplasm] → palmitoleate [cell envelope]

2358. palmitoleate transport, cell envelope-cytoplasm (r_3609)
   palmitoleate [cell envelope] → palmitoleate [cytoplasm]

2359. episterol transport, ER membrane-lipid particle (reversible) (r_3717_REV)
   episterol [lipid particle] → episterol [endoplasmic reticulum membrane]

2360. episterol transport, ER membrane-lipid particle (r_3717)
   episterol [endoplasmic reticulum membrane] → episterol [lipid particle]

2361. episterol transport, cytoplasm-ER membrane (reversible) (r_3549_REV)
   episterol [endoplasmic reticulum membrane] → episterol [cytoplasm]

2362. episterol transport, cytoplasm-ER membrane (r_3549)
   episterol [cytoplasm] → episterol [endoplasmic reticulum membrane]

2363. episterol transport (reversible) (r_1146_REV)
   episterol [cytoplasm] → episterol [extracellular]
   Genes: C5DJ18_LACTC or Lachancea_thermotolerans@Seq_272 or C5DNS5_LACTC or C5DBE4_LACTC or Lachancea_thermotolerans@Seq_843

2364. episterol transport (r_1146)
   episterol [extracellular] → episterol [cytoplasm]
   Genes: C5DJ18_LACTC or Lachancea_thermotolerans@Seq_272 or C5DNS5_LACTC or C5DBE4_LACTC or Lachancea_thermotolerans@Seq_843

2365. episteryl ester hydrolase (18:1), lipid particle (r_3255), EC 3.1.1.13
   H2O + episteryl oleate → H+ + oleate + episterol  (lipid particle)
   Genes: C5DCI9_LACTC

2366. fecosteryl ester hydrolase (16:1), lipid particle (r_3256), EC 3.1.1.13
   H2O + fecosteryl palmitoleate → fecosterol + H+ + palmitoleate  (lipid particle)
   Genes: C5DCI9_LACTC

2367. fecosterol transport, ER membrane-lipid particle (reversible) (r_3718_REV)
   fecosterol [lipid particle] → fecosterol [endoplasmic reticulum membrane]

2368. fecosterol transport, ER membrane-lipid particle (r_3718)
   fecosterol [endoplasmic reticulum membrane] → fecosterol [lipid particle]

2369. fecosterol transport, cytoplasm-ER membrane (reversible) (r_3550_REV)
   fecosterol [endoplasmic reticulum membrane] → fecosterol [cytoplasm]

2370. fecosterol transport, cytoplasm-ER membrane (r_3550)
   fecosterol [cytoplasm] → fecosterol [endoplasmic reticulum membrane]

2371. fecosterol transport (reversible) (r_1161_REV)
   fecosterol [cytoplasm] → fecosterol [extracellular]
   Genes: C5DJ18_LACTC or Lachancea_thermotolerans@Seq_272 or C5DNS5_LACTC or C5DBE4_LACTC or Lachancea_thermotolerans@Seq_843

2372. fecosterol transport (r_1161)
   fecosterol [extracellular] → fecosterol [cytoplasm]
   Genes: C5DJ18_LACTC or Lachancea_thermotolerans@Seq_272 or C5DNS5_LACTC or C5DBE4_LACTC or Lachancea_thermotolerans@Seq_843

2373. fecosterol transport (reversible) (r_1162_REV)
   fecosterol [cytoplasm] → fecosterol [cell envelope]
   Genes: C5DJ18_LACTC or Lachancea_thermotolerans@Seq_272 or C5DNS5_LACTC or C5DBE4_LACTC or Lachancea_thermotolerans@Seq_843